Protoheme biosynthesis in Nitrincola nitratireducens

Class: Porphyrin-containing compound metabolism. Proteins placed by automatic annotation (unreviewed entries).

Sub-pathway: protoheme from protoporphyrin-IX
Step 1 of 1: protoporphyrin ferrochelatase (EC 4.98.1.1); coproporphyrin ferrochelatase (EC 4.99.1.9). Genes: hemH (D791_01541, W9UWH7)
  heme b + 2 H(+) = protoporphyrin IX + Fe(2+) [RHEA:22584]
  Fe-coproporphyrin III + 2 H(+) = coproporphyrin III + Fe(2+) [RHEA:49572]

Not placed at a step:
Other members. Genes: D791_02594 (W9UTW0)
